EIF5A hypusination in Moesziomyces aphidis

Class: Protein modification. Proteins placed by automatic annotation (unreviewed entries).

Member: deoxyhypusine monooxygenase (EC 1.14.99.29). Genes: LIA1 (PaG_01862, W3VPZ7)
  [eIF5A protein]-deoxyhypusine + AH2 + O2 = [eIF5A protein]-hypusine + A + H2O [RHEA:14101]
